Aromatic Compound degradation in Nitrosomonas oligotropha Nm75
Subsystem of EMBL GEMs Nitrosomonas oligotropha Nm75, a genome-scale metabolic model of Nitrosomonas oligotropha Nm75. It holds 4 reactions and 1 gene.
The model file names no subsystems; reactions are grouped by the subsystem or pathway that their identifiers have in BiGG, VMH, KEGG or MetaCyc, so a group may be only a fragment of its pathway.

- Coenzyme A + 4 H+ + O-Succinylbenzoyl-CoA <-> Succinyl-CoA + Benzoyl-CoA in the cytosol. Benzoylsuccinyl-CoA thiolase, no gene assigned.
- 4 H+ + Succinyl-CoA + Benzoate <-> Succinate + Benzoyl-CoA in the cytosol. Succinyl:benzoate CoA transferase, no gene assigned.
- Nicotinamide adenine dinucleotide + Benzyl alcohol <-> H+ + Nicotinamide adenine dinucleotide - reduced + Benzaldehyde in the cytosol. Benzyl alcohol dehydrogenase (EC 1.1.1.90), encoded by WP_090322706.1.
- H2O + Nicotinamide adenine dinucleotide + Benzaldehyde -> 2 H+ + Nicotinamide adenine dinucleotide - reduced + Benzoate in the cytosol. Benzaldehyde dehydrogenase (EC 1.2.1.29), no gene assigned.